Lysine biosynthesis in Acinetobacter schindleri ACE
Subsystem of EMBL GEMs Acinetobacter schindleri ACE, a genome-scale metabolic model of Acinetobacter schindleri ACE. It holds 3 reactions and 2 genes.
The model file names no subsystems; reactions are grouped by the subsystem or pathway that their identifiers have in BiGG, VMH, KEGG or MetaCyc, so a group may be only a fragment of its pathway.

1. L-2,3,4,5-tetrahydrodipicolinate N2-acetyltransferase, EC 2.3.1.89
   Acetyl-CoA + H2O + 2,3,4,5-Tetrahydrodipicolinate => Coenzyme A + N-Acetyl-L-2-amino-6-oxopimelate  (cytosol)
   Genes: WP_076753955.1

2. E N-acetyl-L,L-diaminopimelate aminotransferase, EC 2.6.1.-
   L-Glutamate + N-Acetyl-L-2-amino-6-oxopimelate <=> 2-Oxoglutarate + N6-Acetyl-LL-2,6-diaminoheptanedioate  (cytosol)
   Genes: WP_076753330.1

3. N-acetyl-L,L-diaminopimelate deacetylase, EC 3.5.1.47
   H2O + N6-Acetyl-LL-2,6-diaminoheptanedioate <=> LL-2,6-Diaminoheptanedioate + Acetate  (cytosol)